Organism: Eragrostis curvula
Source: MapMan bin assignment (PLAZA 5.0)

Peroxisomal acetyl-CoA synthetase (2):
EJB05_06935, EJB05_06936

MapMan bin: Lipid metabolism > lipid degradation > fatty acid degradation > glyoxylate cycle > acetate-malate shunt
Identifier: 5.7.3.6.6
Parent bin: Lipid metabolism > lipid degradation > fatty acid degradation > glyoxylate cycle
Child terms with annotated genes: Lipid metabolism > lipid degradation > fatty acid degradation > glyoxylate cycle > acetate-malate shunt > peroxisomal acetyl-CoA synthetase (ACN/BZU) (2)
